Pathway: Cyanoamino acid metabolism - Nicotiana sylvestris (wood tobacco)
KEGG pathway nsy00460
Organism: Nicotiana sylvestris (wood tobacco) (Eukaryotes > Plants > Eudicots > Nightshade family)
Derived from the reference map by orthology, which does not show that the pathway is active here.
Class: Metabolism > Metabolism of other amino acids

## Reactions
  Formamide => Ammonia. Formamide + H2O <=> Formate + Ammonia (R00524, EC 3.5.1.49). Catalysed by formamidase: 104246998.
  Hydrogen cyanide + L-Cysteine => 3-Cyano-L-alanine. L-Cysteine + Hydrogen cyanide <=> Hydrogen sulfide + 3-Cyano-L-alanine (R03524, EC 4.4.1.9). Catalysed by L-3-cyanoalanine synthase/ cysteine synthase: 104231967, 104243686.
  3-Cyano-L-alanine => L-Aspartate. 3-Cyano-L-alanine + 2 H2O <=> L-Aspartate + Ammonia (R00486, EC 3.5.5.4). Catalysed by beta-cyano-L-alanine hydratase/nitrilase: 104235794.
  L-Asparagine => L-Aspartate. L-Asparagine + H2O <=> L-Aspartate + Ammonia (R00485, EC 3.5.1.1). Catalysed by L-asparaginase / beta-aspartyl-peptidase: 104224522, 104234166.
  3-Cyano-L-alanine => L-Asparagine. L-Asparagine <=> 3-Cyano-L-alanine + H2O (R01267, EC 3.5.5.4, 4.2.1.65). Catalysed by beta-cyano-L-alanine hydratase/nitrilase: 104235794.
  3-Cyano-L-alanine => gamma-Glutamyl-beta-cyanoalanine. 3-Cyano-L-alanine + L-Glutamate <=> gamma-Glutamyl-beta-cyanoalanine + H2O (R03970, EC 2.3.2.2). Catalysed by gamma-glutamyltranspeptidase / glutathione hydrolase / leukotriene-C4 hydrolase: 104210077, 104217555.
  3-Aminopropiononitrile => gamma-Glutamyl-beta-aminopropiononitrile. 3-Aminopropiononitrile + L-Glutamate <=> gamma-Glutamyl-beta-aminopropiononitrile + H2O (R03971, EC 2.3.2.2). Catalysed by gamma-glutamyltranspeptidase / glutathione hydrolase / leukotriene-C4 hydrolase: 104210077, 104217555.
  Dhurrin => (S)-4-Hydroxymandelonitrile. Dhurrin + H2O <=> (S)-4-Hydroxymandelonitrile + beta-D-Glucose (R10035, EC 3.2.1.21). Catalysed by beta-glucosidase: 104214274, 104218293, 104220735, 104248378; beta-glucosidase: 104210048, 104213198, 104220368, 104234444, 104241098, 104244690, 104245763, 104247502, 104247519, 104249975; beta-glucosidase: 104210683, 104214365, 104219493, 104221258, 104222788, 104224179, 104240858, 104241549, 104245725, 104249253.
  Glycine <=> L-Serine. 5,10-Methylenetetrahydrofolate + Glycine + H2O <=> Tetrahydrofolate + L-Serine (R00945, EC 2.1.2.1). Catalysed by glycine hydroxymethyltransferase: 104217431, 104217513, 104226107, 104229323, 104235112, 104237522, 104242372, 104245485, 104246713.
  Mandelonitrile => Hydrogen cyanide. Mandelonitrile <=> Hydrogen cyanide + Benzaldehyde (R01767, EC 4.1.2.10). Catalysed by (R)-mandelonitrile lyase: 104246964.
  Prunasin => Mandelonitrile. Prunasin + H2O <=> Mandelonitrile + D-Glucose (R02558, EC 3.2.1.21). Catalysed by beta-glucosidase: 104214274, 104218293, 104220735, 104248378; beta-glucosidase: 104210048, 104213198, 104220368, 104234444, 104241098, 104244690, 104245763, 104247502, 104247519, 104249975; beta-glucosidase: 104210683, 104214365, 104219493, 104221258, 104222788, 104224179, 104240858, 104241549, 104245725, 104249253.
  Amygdalin => Prunasin. Prunasin + D-Glucose <=> Amygdalin + H2O (R02985, EC 3.2.1.21). Catalysed by beta-glucosidase: 104214274, 104218293, 104220735, 104248378; beta-glucosidase: 104210048, 104213198, 104220368, 104234444, 104241098, 104244690, 104245763, 104247502, 104247519, 104249975; beta-glucosidase: 104210683, 104214365, 104219493, 104221258, 104222788, 104224179, 104240858, 104241549, 104245725, 104249253.
  Lotaustralin => (2R)-2-Hydroxy-2-methylbutanenitrile. Lotaustralin + H2O <=> (2R)-2-Hydroxy-2-methylbutanenitrile + beta-D-Glucose (R10039, EC 3.2.1.21). Catalysed by beta-glucosidase: 104214274, 104218293, 104220735, 104248378; beta-glucosidase: 104210048, 104213198, 104220368, 104234444, 104241098, 104244690, 104245763, 104247502, 104247519, 104249975; beta-glucosidase: 104210683, 104214365, 104219493, 104221258, 104222788, 104224179, 104240858, 104241549, 104245725, 104249253.
  Linamarin => Acetone cyanohydrin. Linamarin + H2O <=> Acetone cyanohydrin + beta-D-Glucose (R10040, EC 3.2.1.21). Catalysed by beta-glucosidase: 104214274, 104218293, 104220735, 104248378; beta-glucosidase: 104210048, 104213198, 104220368, 104234444, 104241098, 104244690, 104245763, 104247502, 104247519, 104249975; beta-glucosidase: 104210683, 104214365, 104219493, 104221258, 104222788, 104224179, 104240858, 104241549, 104245725, 104249253.
